RNA biosynthesis > transcriptional regulation > C2C2 transcription factor superfamily > GATA trancription factor families > transcription factor (A/B-GATA)
Oryza sativa ssp. japonica, MapMan bin assignment (PLAZA 5.0)

Identifier: 15.5.1.3.1
Parent bin: RNA biosynthesis > transcriptional regulation > C2C2 transcription factor superfamily > GATA trancription factor families

Genes assigned to this bin (17):
- GATA15 (GATA transcription factor 15-like)
- LOC107276441 (GATA transcription factor 19)
- LOC136353972 (uncharacterized LOC136353972)
- LOC4326175 (GATA transcription factor 12)
- LOC4326489 (GATA transcription factor 23)
- LOC4327810 (GATA transcription factor 16)
- LOC4328751 (protein CYTOKININ-RESPONSIVE GATA TRANSCRIPTION FACTOR 1-like)
- LOC4330143 (GATA transcription factor 7)
- LOC4331600 (GATA transcription factor 3)
- LOC4334668 (GATA transcription factor 16)
- LOC4336532 (GATA transcription factor 7)
- LOC4337852 (GATA transcription factor 23)
- LOC4339348 (GATA transcription factor 12)
- LOC4349356 (GATA transcription factor 2)
- LOC4351611 (uncharacterized LOC4351611)
- LOC4352838 (uncharacterized LOC4352838)
- LOC9272543 (GATA transcription factor 20)
